# External stimuli response > toxic compounds > arsenic > glutathione-mediated detoxification > class lambda glutathione S-transferase

Organism: Aquilegia oxysepala
Source: MapMan bin assignment (PLAZA 5.0)

Genes assigned to this bin (7):
Aqoxy2G01907 Aqoxy2G01917 Aqoxy2G01918 Aqoxy470s001 Aqoxy5G01638 Aqoxy5G01639 Aqoxy5G01655

Identifier: 26.7.2.3.2
Parent bin: External stimuli response > toxic compounds > arsenic > glutathione-mediated detoxification
